One subsystem of EMBL GEMs Ensifer adhaerens Casida A, a genome-scale metabolic model of Ensifer adhaerens Casida A: 18 reactions and 15 genes.
The model file names no subsystems; reactions are grouped by the subsystem or pathway that their identifiers have in BiGG, VMH, KEGG or MetaCyc, so a group may be only a fragment of its pathway.

1. Adenosylhomocysteinase, EC 3.3.1.1
   S-Adenosyl-L-homocysteine + H2O ⇌ Adenosine + L-Homocysteine  (cytosol)
   Genes: ahcY

2. Methionine synthase, EC 2.1.1.13
   5-Methyltetrahydrofolate + L-Homocysteine → H+ + L-Methionine + 5,6,7,8-Tetrahydrofolate  (cytosol)
   Genes: FA04_RS08965 or bmt or metH

3. Methionine adenosyltransferase, EC 2.5.1.6
   ATP + H2O + L-Methionine → S-Adenosyl-L-methionine + Phosphate + Diphosphate  (cytosol)
   Genes: metK

4. Methionine g lyase, EC 4.4.1.11
   H2O + L-Methionine → 2-Oxobutanoate + Ammonium + Methanethiol  (cytosol)
   Genes: FA04_RS11640

5. Methionine oxidation (spontaneous)
   Hydrogen peroxide + L-Methionine → H2O + L-Methionine Sulfoxide  (cytosol)
   Genes: none (spontaneous)

6. L-methionine-S-oxide reductase, EC 1.8.4.14
   L-Methionine Sulfoxide + Reduced thioredoxin → H2O + L-Methionine + Oxidized thioredoxin  (cytosol)
   Genes: msrA or msrA or (trxA and msrA)

7. Methionine oxidation 2 (spontaneous)
   Hydrogen peroxide + L-Methionine → H2O + L-methionine-R-sulfoxide  (cytosol)
   Genes: none (spontaneous)

8. L-methionine-R-sulfoxide reductase, EC 1.8.4.14
   L-methionine-R-sulfoxide + Reduced thioredoxin → H2O + L-Methionine + Oxidized thioredoxin  (cytosol)
   Genes: msrA or (msrB and trxA)

9. METS, EC 2.1.1.13
   5-Methyltetrahydrofolate + L-Homocysteine → L-Methionine + 5,6,7,8-Tetrahydrofolate  (cytosol)
   Genes: metH

10. S-adenosylhomocysteine nucleosidase, EC 3.2.2.9
   S-Adenosyl-L-homocysteine + H2O → Adenine + S-Ribosyl-L-homocysteine  (cytosol)
   Genes: FA04_RS19360

11. Homoserine O trans acetylase, EC 2.3.1.31
   Acetyl-CoA + L-Homoserine ⇌ CoA + O Acetyl L homoserine  (cytosol)
   Genes: FA04_RS22790 or metA or FA04_RS04920

12. O acetylhomoserine  thiol  lyase, EC 2.5.1.49
   Hydrogen sulfide + O Acetyl L homoserine → Acetate + H+ + L-Homocysteine  (cytosol)
   Genes: FA04_RS13425 or FA04_RS04920

13. Metb1, EC 2.5.1.48
   L-Cysteine + O Acetyl L homoserine → Acetate + L-Cystathionine + H+  (cytosol)
   Genes: FA04_RS13425

14. Cystathionine b-lyase, EC 4.4.1.8
   L-Cystathionine + H2O → L-Homocysteine + Ammonium + Pyruvate  (cytosol)
   Genes: FA04_RS06240 or FA04_RS04920

15. Homoserine O-succinyltransferase, EC 2.3.1.46
   L-Homoserine + Succinyl-CoA → CoA + O-Succinyl-L-homoserine  (cytosol)
   Genes: metA

16. O-succinylhomoserine lyase (L-cysteine), EC 2.5.1.48
   L-Cysteine + O-Succinyl-L-homoserine → L-Cystathionine + H+ + Succinate  (cytosol)
   Genes: FA04_RS13425 or FA04_RS04920

17. O-succinylhomoserine lyase (H2S), EC 2.5.1.48
   Hydrogen sulfide + O-Succinyl-L-homoserine → H+ + L-Homocysteine + Succinate  (cytosol)
   Genes: FA04_RS13425 or FA04_RS04920

18. O succinylhomoserine lyase  elimination   reversible, EC 4.2.99.9
   H2O + O-Succinyl-L-homoserine → 2-Oxobutanoate + H+ + Ammonium + Succinate  (cytosol)
   Genes: FA04_RS13425

Subsystem: Methionine Metabolism